Pathway: Cationic antimicrobial peptide (CAMP) resistance - Thermoleptolyngbya sichuanensis
KEGG pathway theu01503
Organism: Thermoleptolyngbya sichuanensis (Prokaryotes > Bacteria > Cyanobacteriota > Thermoleptolyngbya)
Genes are placed on KEGG's reference pathway by orthology. The organism may not use every step.
Class: Human Diseases > Drug resistance: antimicrobial

[Interactions and regulation (reference wiring, genes placed by orthology)]
HPC62_17730 [prtC] inhibits LL-37.
HPC62_07445 [acrA]/HPC62_13875 [acrA] binds HPC62_07440 [acrB]/HPC62_13870 [acrB].
lpxA activates KDO2-lipid A.

[Genes]
HPC62_17730: hypothetical protein [K01406; EC 3.4.24.40]
HPC62_05085: N-acetylmuramoyl-L-alanine amidase [K01448; EC 3.5.1.28]
HPC62_10820: N-acetylmuramoyl-L-alanine amidase [K01448; EC 3.5.1.28]
HPC62_09805: L,D-transpeptidase [K19236]
HPC62_07445: efflux RND transporter periplasmic adaptor subunit [K03585]
HPC62_13875: efflux RND transporter periplasmic adaptor subunit [K03585]
HPC62_07440: MMPL family transporter [K18138]
HPC62_13870: efflux RND transporter permease subunit [K18138]
lpxA (HPC62_12465): acyl-ACP--UDP-N-acetylglucosamine O-acyltransferase [K00677; EC 2.3.1.129]
